Organism: Brachyspira pilosicoli 95/1000. Proteins placed by automatic annotation (unreviewed entries).

Other members. Genes: BP951000_0245 (D8IAS1)

Pathway: L-cysteine biosynthesis (amino-acid biosynthesis) in Brachyspira pilosicoli 95/1000.
